Regulon: Bv6_155280_wyee targets
Species: Beta vulgaris
Database: PlantRegMap
Method: promoter scan with the factor's binding motif, no further support

Genes with the motif in their promoter (289):
Bv9_221220_moua, Bv8_182310_hgus, Bv2_026080_yrna, Bv_023441z1941, Bv3_058161z745, Bv6_145280_uqep, Bv9_225220_irtc, Bv4_078960_dgho, Bv1_010260_phfk, Bv8_191660_cfem, Bv5_125020_pjpi, Bv9_218410_efie, Bv5_118400_mdpi, Bv6_138430_ichh, Bv9_213920_reke, Bv1_008210_pist, Bv1_006850_zkez, Bv6_148520_tzmc, Bv1_012370_upjm, Bv1_008410_ciik, Bv9_220280_uokx, Bv8_182890_ghwm, Bv_001190_wdef, Bv3_064810_awrt, Bv3_064070_yekq,
Bv8_201530_ezrh, Bv8_193480_cfhc, Bv2_033970_jdmd, Bv8_194140_zrqo, Bv_013850_ycxf, Bv8_182150_ezjj, Bv7_170950_kjmg, Bv3_057590_qsmh, Bv5_104800_mxky, Bv_002160_fnot, Bv6_139980_qgth, Bv3_064830_zgod, Bv5_102130_wnsu, Bv5_123781z1675, Bv4_089470_tijh, Bv4_075220_usks, Bv5_098740_ttwu, Bv6_135540_zzix, Bv1_003330_taqr, Bv_032121z3977, Bv6_140260_turn, Bv_041661z8076, Bv4_081661z978, Bv7_157840_qhah, Bv5_099920_hwtr,
Bv_000970_qgyj, Bv8_191970_jmjy, Bv9_225191z3352, Bv_019521z1198, Bv4_087360_tywk, Bv9_207920_sseh, Bv7_169590_fdhm, Bv1_000170_efnn, Bv3_051330_oqsu, Bv_009960_hmkz, Bv8_196990_guwj, Bv4_081950_zzuf, Bv5_098210_qita, Bv9_204930_fqox, Bv4_082380_sgsy, Bv3_049131z680, Bv2_040120_xfin, Bv7_173330_nupg, Bv7_176980_yfji, Bv7_166690_futt, Bv_029671z3323, Bv6_129730_cwkx, Bv6_137520_ehht, Bv6_139600_megx, Bv_013571z426,
Bv2_036140_unun, Bv9_209550_dzrm, Bv7_171320_ttug, Bv_039001z6664, Bv6_127680_ukgi, Bv5_104280_znkk, Bv2_042600_xykh, Bv7_157910_aooc, Bv2_031670_fkri, Bv2_031840_zzro, Bv_011270_zzsy, Bv1_011310_kojx, Bv3_057940_zimw, Bv2_034140_pmru, Bv1_012240_pixh, Bv_004470_wcgk, Bv8_195120_chkh, Bv5_117020_rpdq, Bv3_051960_ggyu, Bv1_004900_ayrd, Bv_010531z314, Bv5_103420_aosw, Bv3_050920_zicu, Bv5_115940_nacg, Bv4_096550_rhgf,
Bv4_080120_krou, Bv6_127600_uqmh, Bv4_094480_grst, Bv_030390_prue, Bv6_156170_hrno, Bv9_207621z3121, Bv7_158020_ikrc, Bv_020501z1363, Bv4_093290_iqfg, Bv4_075810_tohr, Bv_010120_aqsr, Bv8_200520_fsti, Bv_034861z4893, Bv6_131490_hxfj, Bv_037351z5912, Bv6_135390_gwrr, Bv1_012960_xgtj, Bv7_172080_dkdu, Bv4_084930_izmu, Bv1_003830_xsti, Bv6_138631z1858, Bv2_042580_eyup, Bv6_137130_iiuz, Bv3_054490_sypi, Bv7_178420_xsah,
Bv5_106610_otcj, Bv5_108640_czuy, Bv3_068300_ckae, Bv_014760_wdyn, Bv_002420_qydz, Bv8_191450_rzyi, Bv9_223640_qiyh, Bv8_190250_nxyi, Bv2_040060_kfhz, Bv9_213871z3298, Bv2_037910_rkxu, Bv9_203050_uiqh, Bv5_126311z1767, Bv3_069700_audu, Bv_041601z8024, Bv1_013321z161, Bv3_051990_shdi, Bv_000070_zzqu, Bv3_062270_hnpf, Bv2_047800_tqqq, Bv2_035480_ofcp, Bv1_009660_ixnc, Bv6_144460_wruc, Bv9_203590_jyst, Bv2_024060_rayu,
Bv9_206750_aefc, Bv_023141z1868, Bv1_007450_hfos, Bv7_173040_jmzf, Bv8_184790_ygxh, Bv5_102880_tigs, Bv5_111610_gxrx, Bv6_142930_ftoo, Bv9_206661z3071, Bv8_198410_uhfk, Bv6_145510_jrge, Bv_035941z5325, Bv_028541z3012, Bv8_187750_kimq, Bv_002260_dkjz, Bv_007421z226, Bv5_107140_rzzm, Bv2_047640_nnei, Bv_035701z5208, Bv7_171871z2594, Bv9_221000_fyok, Bv_002440_hyag, Bv6_135150_xtaz, Bv9_210660_pdtu, Bv6_145540_dwsg,
Bv2_035730_fzwq, Bv4_095470_irwa, Bv3_064090_nyck, Bv2_027770_aejh, Bv2_036800_ygek, Bv6_131720_jqqk, Bv5_117990_pzdk, Bv6_135620_ncyn, Bv1_019210_hamc, Bv_010110_pori, Bv6_143870_ocme, Bv3_049320_saaj, Bv4_096780_know, Bv4_078770_mxad, Bv_006421z201, Bv9_222680_ziih, Bv6_129710_qrxi, Bv7_170130_eynj, Bv3_065280_skre, Bv5_120041z1662, Bv6_152970_ygjo, Bv7_164530_fqwy, Bv_005570_arxw, Bv1_010050_cmpi, Bv5_124050_iyue,
Bv5_124511z1711, Bv3_070810_ppzx, Bv_008510_fqtj, Bv6_144980_fnkk, Bv8_199750_tdym, Bv2_035650_mwez, Bv7_157800_pmdo, Bv_007640_nnsq, Bv7_160750_tjnx, Bv9_213870_jssh, Bv5_114410_ajpk, Bv_025790_ymdq, Bv4_077090_iome, Bv_025881z2416, Bv2_040200_zwdc, Bv6_146360_djfe, Bv6_145220_fdfu, Bv4_095030_ntko, Bv8_191520_taqn, Bv8_187930_xhce, Bv5_127060_wgsx, Bv5_106230_xijh, Bv5_125340_zass, Bv1_012920_jdxy, Bv9_210470_dqdj,
Bv9_210970_hcnd, Bv8_188140_iwdd, Bv_034471z4802, Bv_018300_udeq, Bv9_210460_fsmg, Bv5_123781z1676, Bv4_074990_pnok, Bv_024671z2158, Bv7_165480_prjg, Bv_042611z8820, Bv4_094220_rmff, Bv4_092140_mwci, Bv9_209130_eics, Bv4_096790_spkj, Bv6_148240_ajye, Bv_043091z9271, Bv_009180_orri, Bv1_017510_akrj, Bv_006891z213, Bv_017950_sdsd, Bv4_081940_ocyp, Bv_006640_nywr, Bv1_010240_yedn, Bv1_015640_qfck, Bv_039081z6700,
Bv7_173800_yxri, Bv6_149170_yuai, Bv7_172070_drpr, Bv6_151831z2195, Bv7_162791z2348, Bv9_205020_phfn, Bv_004480_jgkg, Bv7_177170_nacy, Bv9_202760_rpqw, Bv_007340_decc, Bv4_081511z977, Bv1_021010_dyhz, Bv8_193010_yixe, Bv2_033470_tjfw, Bv2_042640_qucy, Bv_020871z1424, Bv5_113910_kgcx, Bv4_076960_rneg, Bv4_083420_ncro, Bv8_200350_akki, Bv1_013850_ocyg, Bv6_152420_tret, Bv6_132600_isrd, Bv5_101420_ezeq, Bv7_179381z2658,
Bv4_081260_rgmh, Bv9_202390_utpk, Bv5_124030_mgsr, Bv_010521z312, Bv5_101400_snjt, Bv_016650_yydh, Bv6_137161z1834, Bv4_094580_utxf, Bv6_153560_keep, Bv5_116020_qocu, Bv1_000790_ykfy, Bv6_156151z2246, Bv1_023321z325, Bv1_021801z292
